KDO(2)-lipid A biosynthesis in Magnetospirillum molischianum DSM 120

Class: Glycolipid biosynthesis. Proteins placed by automatic annotation (unreviewed entries).

Other members. Genes: acpP (PHAMO_270160, H8FSI1)
